Lipid A biosynthesis in Acidovorax carolinensis NA2

Genome GCF_002157165.1 (Betaproteobacteria); 9 of 9 orthologous groups present.

- LpxA, Acyl-[acyl carrier protein]--UDP-N-acetylglucosamine O-acyltransferase (COG1043; EC 2.3.1.129): CBP33_RS12490 (WP_086914123.1, 262 aa)
- LpxC, UDP-3-O-acyl-N-acetylglucosamine deacetylase (COG0774; EC 3.5.1.108): CBP33_RS03065 (WP_086911334.1, 307 aa)
- LpxD, UDP-3-O-[3-hydroxymyristoyl] glucosamine N-acyltransferase (COG1044; EC 2.3.1.191): CBP33_RS12500 (WP_086912829.1, 326 aa)
- LpxB, Lipid A disaccharide synthetase (COG0763; EC 2.4.1.182): CBP33_RS12485 (WP_086912827.1, 385 aa)
- LpxK, Tetraacyldisaccharide-1-P 4'-kinase (Lipid A 4'-kinase) (COG1663; EC 2.7.1.130): CBP33_RS09420 (WP_086912319.1, 355 aa)
- KdsA, 3-deoxy-D-manno-octulosonic acid (KDO) 8-phosphate synthase (COG2877; EC 2.5.1.55): CBP33_RS13145 (WP_086912933.1, 285 aa)
- KdsB, CMP-2-keto-3-deoxyoctulosonic acid synthetase (COG1212; EC 2.7.7.38): CBP33_RS09410 (WP_086912318.1, 268 aa)
- KdtA, 3-deoxy-D-manno-octulosonic-acid transferase (COG1519; EC 2.4.99.12;EC 2.4.99.13): CBP33_RS09985 (WP_086912421.1, 453 aa)
- LpxP, Palmitoleoyl-ACP: Kdo2-lipid-IV acyltransferase (COG1560; EC 2.3.1.242): CBP33_RS15445 (WP_086913318.1, 289 aa), CBP33_RS15450 (WP_086913319.1, 282 aa)
